Organism: Elaeis guineensis
Source: MapMan bin assignment (PLAZA 5.0)

Genes assigned to this bin (2):
- p5.00_sc00103_p0112
- p5.00_sc00153_p0034

MapMan bin: RNA processing > RNA modification > mRNA methylation > adenosine N6-methylation > E3 ubiquitin ligase (HAKAI)
Identifier: 16.5.8.1.2
Parent bin: RNA processing > RNA modification > mRNA methylation > adenosine N6-methylation
